L-tryptophan biosynthesis in Egibacter rhizosphaerae

Class: Amino-acid biosynthesis. Proteins placed by automatic annotation (unreviewed entries).

Sub-pathway: L-tryptophan from chorismate
Step 1 of 5: anthranilate synthase (EC 4.1.3.27). Genes: trpE (ER308_21085, A0A411YKU3)
  chorismate + L-glutamine = anthranilate + pyruvate + L-glutamate + H(+) [RHEA:21732]
Step 2 of 5: anthranilate phosphoribosyltransferase (EC 2.4.2.18). Genes: trpD (ER308_00615, A0A411YAJ3)
  N-(5-phospho-beta-D-ribosyl)anthranilate + diphosphate = 5-phospho-alpha-D-ribose 1-diphosphate + anthranilate [RHEA:11768]
Step 3 of 5: phosphoribosylanthranilate isomerase (EC 5.3.1.24). Genes: trpF (ER308_18255, A0A411YLP2)
  N-(5-phospho-beta-D-ribosyl)anthranilate = 1-(2-carboxyphenylamino)-1-deoxy-D-ribulose 5-phosphate [RHEA:21540]
Step 4 of 5: indole-3-glycerol-phosphate synthase (EC 4.1.1.48). Genes: ER308_21065 (A0A411YKQ4)
  1-(2-carboxyphenylamino)-1-deoxy-D-ribulose 5-phosphate + H(+) = (1S,2R)-1-C-(indol-3-yl)glycerol 3-phosphate + CO2 + H2O [RHEA:23476]
Step 5 of 5: tryptophan synthase (EC 4.2.1.20). Genes: trpA (ER308_21055, A0A411YKQ1), trpB (ER308_21060, A0A411YLS4)
  (1S,2R)-1-C-(indol-3-yl)glycerol 3-phosphate + L-serine = D-glyceraldehyde 3-phosphate + L-tryptophan + H2O [RHEA:10532]
